EMBL GEMs Cryobacterium roopkundense RuG17, a genome-scale metabolic model of Cryobacterium roopkundense RuG17: subsystems with one or two reactions
The model file names no subsystems; reactions are grouped by the subsystem or pathway that their identifiers have in BiGG, VMH, KEGG or MetaCyc, so a group may be only a fragment of its pathway.

1. 2 succinyl 6 hydroxy 2 4 cyclohexadiene 1 carboxylate synthase, EC 2.2.1.9, 2.5.1.64, 4.1.1.71
   2-Oxoglutarate + H+ + Isochorismate -> 2-Succinyl-6-hydroxy-2,4-cyclohexadiene-1-carboxylate + CO2 + Pyruvate  (cytosol)
Subsystem: Ubiquinone and other terpenoid-quinone biosynthesis

1. 3-oxoadipyl-CoA thiolase, EC 2.3.1.174
   Coenzyme A + 3-Oxoadipyl-CoA -> Acetyl-CoA + Succinyl-CoA  (cytosol)
   Genes: WP_035836828.1 or WP_035837726.1 or WP_035837989.1 or WP_035838469.1
Subsystem: Benzoate degradation

1. 4-Aminobutyraldehyde:NAD+ oxidoreductase, EC 1.2.1.3
   4-Aminobutanal + H2O + Nicotinamide adenine dinucleotide phosphate -> 4-Aminobutanoate + 2 H+ + Nicotinamide adenine dinucleotide phosphate - reduced  (cytosol)
   Genes: WP_035835762.1
Subsystem: Urea cycle and metabolism of amino groups

1. Phosphoacetylglucosamine mutase, EC 5.4.2.3
   N-Acetyl-D-glucosamine 6-phosphate <-> N-Acetyl-D-glucosamine 1-phosphate  (cytosol)
   Genes: WP_035839290.1
Subsystem: Aminosugars metabolism

1. Acetyl-CoA synthase (propionate), EC 6.2.1.17
   ATP + Coenzyme A + Propionate (n-C3:0) -> AMP + Propanoyl-CoA + Diphosphate  (cytosol)
   Genes: WP_035837553.1 or WP_035838018.1 or WP_084141503.1
2. (S)-Methylmalonate semialdehyde:NAD+ oxidoreductase (CoA-propanoylating), EC 1.2.1.27
   Coenzyme A + Nicotinamide adenine dinucleotide + (S)-Methylmalonate semialdehyde -> CO2 + Nicotinamide adenine dinucleotide - reduced + Propanoyl-CoA  (cytosol)
   Genes: WP_035836675.1
Subsystem: Propanoate metabolism

1. Acylphosphatase (2), EC 3.6.1.7
   Acetyl phosphate + H2O -> Acetate + H+ + Phosphate  (cytosol)
   Genes: WP_035835476.1
Subsystem: Pyruvate Met

1. Deoxycytidine kinase, EC 2.7.1.145, 2.7.1.213, 2.7.1.74
   ATP + Deoxycytidine -> ADP + DCMP + H+  (cytosol)
2. Uricase, EC 1.7.3.3
   2 H2O + O2 + Urate -> Allantoin + CO2 + Hydrogen peroxide  (cytosol)
Subsystem: Nucleotides and nucleic acids

1. Phosphoribosylaminoimidazole carboxylase, EC 4.1.1.21
   5-amino-1-(5-phospho-D-ribosyl)imidazole + CO2 <-> 5-amino-1-(5-phospho-D-ribosyl)imidazole-4-carboxylate + H+  (cytosol)
   Genes: WP_084141168.1 or (WP_035836272.1 and WP_084141168.1)
Subsystem: IMP Biosynthesis

1. S-adenosylmethione:2-demthylmenaquinone methyltransferase (menaquinone 8)
   2-Demethylmenaquinone 8 + S-Adenosyl-L-methionine + H+ -> S-Adenosyl-L-homocysteine + Menaquinol 8  (cytosol)
   Genes: WP_035838225.1
Subsystem: Ubiquinone Biosynthesis

1. B alanine pyruvate aminotransferase, EC 2.6.1.18
   Beta-Alanine + Pyruvate <-> L-Alanine + Malonate semialdehyde  (cytosol)
Subsystem: beta-Alanine metabolism

1. Arginase, EC 3.5.3.1
   L-Arginine + H2O -> Ornithine + Urea  (cytosol)
   Genes: WP_035836873.1
Subsystem: Urea cycle/amino group metabolism

1. Betaine-aldehyde dehydrogenase, EC 1.2.1.8
   Betaine aldehyde + H2O + Nicotinamide adenine dinucleotide -> Glycine betaine + 2 H+ + Nicotinamide adenine dinucleotide - reduced  (cytosol)
   Genes: WP_035835295.1 or WP_052541895.1
2. Glycine-cleavage complex, EC 1.4.4.2
   Glycine + H+ + Lipoylprotein -> CO2 + S Aminomethyldihydrolipoylprotein  (cytosol)
   Genes: WP_084140998.1
Subsystem: Glycine, serine and threonine metabolism

1. Betaine-aldehyde dehydrogenase, EC 1.2.1.8
   Betaine aldehyde + H2O + Nicotinamide adenine dinucleotide phosphate -> Glycine betaine + 2 H+ + Nicotinamide adenine dinucleotide phosphate - reduced  (cytosol)
   Genes: WP_035835295.1 or WP_052541895.1
Subsystem: Alternate Carbon and Nitrogen source, Amines and Polyamines Metabolism

1. Catechol 2 3 dioxygenase, EC 1.13.11.2
   O2 + Catechol -> 2-Hydroxymuconate semialdehyde  (cytosol)
   Genes: WP_035838748.1
2. 2 hydroxymuconic semi aldehyde, EC 3.7.1.9
   H2O + 2-Hydroxymuconate semialdehyde -> Formate + 2 H+ + 2-Oxopent-4-enoate  (cytosol)
   Genes: WP_084141121.1
Subsystem: Aromatic Compounds Degradation, Toluene Pathway

1. Choline dehydrogenase, EC 1.1.1.1
   Choline + Nicotinamide adenine dinucleotide -> Betaine aldehyde + H+ + Nicotinamide adenine dinucleotide - reduced  (cytosol)
   Genes: WP_035834944.1
2. G glutamyltransferase, EC 2.3.2.2
   L-Alanine + Reduced glutathione -> Cys-Gly + 5 L Glutamyl L alanine  (cytosol)
   Genes: WP_035836028.1
Subsystem: Other Amino Acid Metabolism

1. Menaquinol oxidase  71 protons
   2 H+ [cytosol] + 0.5 O2 [cytosol] + Menaquinol 7 [cytosol] -> H2O [cytosol] + 2 H+ [extracellular space] + Menaquinone 7 [cytosol]
   Genes: WP_035834399.1 and WP_035834401.1
2. FMN reductase  NADPH dependent
   FMN + H+ + Nicotinamide adenine dinucleotide phosphate - reduced -> Nicotinamide adenine dinucleotide phosphate + Flavin mononucleotide reduced  (cytosol)
Subsystem: Membrane bioenergetics

1. Dihydroneopterin aldolase
   Dihydroneopterin -> Glycolaldehyde + 2 Amino 4 hydroxy 6 hydroxymethyl 7 8 dihydropteridine  (cytosol)
2. PABB, EC 2.6.1.85
   Chorismate + Ammonium -> 4-amino-4-deoxychorismate + H2O  (cytosol)
   Genes: WP_052541815.1
Subsystem: Folate biosynthesis

1. DHORD3, EC 1.3.3.1
   (S)-Dihydroorotate + Menaquinone 6 <-> Orotate + Menaquinol 6  (cytosol)
   Genes: WP_035834414.1
Subsystem: UTP/CTP de novo Synthesis

1. 1,2-Dihydroxy-1,2-dihydrophenylacetyl-CoA Hydratase/Isomerase/Ketothiolase complex
   Coenzyme A + 2 H2O + 1,2-Dihydroxy-1,2-dihydrophenylacetyl-CoA -> (3S)-3-Hydroxyadipyl-CoA + Acetyl-CoA + H+ + H2  (cytosol)
   Genes: WP_035837855.1 and WP_035838466.1 and WP_035838469.1
Subsystem: Phenylacetyl-CoA pathway

1. GTP cyclohydrolase II
   GTP + 3 H2O -> Formate + 2 H+ + Diphosphate + 2 5 Diamino 6 hydroxy 4 5 phosphoribosylamino pyrimidine  (cytosol)
   Genes: WP_035836946.1
2. Diaminohydroxyphosphoribosylaminopyrimidine deaminase
   H+ + H2O + 2 5 Diamino 6 hydroxy 4 5 phosphoribosylamino pyrimidine -> 5-Amino-6-(5'-phosphoribosylamino)uracil + Ammonium  (cytosol)
   Genes: WP_035836943.1
Subsystem: Riboflavin metabolism

1. FAO10
   ATP + 9 Coenzyme A + 7 Flavin adenine dinucleotide oxidized + 8 H2O + 8 Nicotinamide adenine dinucleotide + Octadecenoate (n-C18:1) -> 9 Acetyl-CoA + AMP + 7 Flavin adenine dinucleotide reduced + 8 H+ + 8 Nicotinamide adenine dinucleotide - reduced + Diphosphate  (cytosol)
2. Fatty acid synthase  n C140, EC 2.3.1.85
   Dodecanoate (n-C12:0) + 3 H+ + Malonyl-CoA + 2 Nicotinamide adenine dinucleotide phosphate - reduced -> CO2 + Coenzyme A + H2O + 2 Nicotinamide adenine dinucleotide phosphate + Tetradecanoate (n-C14:0)  (cytosol)
   Genes: WP_035836507.1
Subsystem: Fatty Acid Metabolism

1. Formate dehydrogenase, EC 1.2.1.2
   Formate + Nicotinamide adenine dinucleotide -> CO2 + Nicotinamide adenine dinucleotide - reduced  (cytosol)
   Genes: WP_035835579.1 and WP_035835580.1
Subsystem: Methane metabolism

1. Beta-fructofuranosidase
   H2O + Alpha,alpha'-Trehalose 6-phosphate -> D-Fructose + D-Glucose 6-phosphate  (cytosol)
2. Alpha glucosidase, EC 3.2.1.20
   H2O + Maltose -> 2 D-Glucose  (cytosol)
   Genes: WP_035838203.1
Subsystem: Starch and sucrose metabolism

1. D-galactarte transport via proton symport, reversible
   D-Galactarate [extracellular space] + H+ [extracellular space] <-> D-Galactarate [cytosol] + H+ [cytosol]
Subsystem: Putative Transporters

1. Glycine cleavage complex, EC 2.1.2.10
   5,6,7,8-Tetrahydrofolate + S Aminomethyldihydrolipoylprotein -> 5,10-Methylenetetrahydrofolate + Ammonium + Dihydrolipolprotein  (cytosol)
   Genes: WP_035837445.1 or (WP_035837445.1 and WP_035837447.1)
Subsystem: One carbon pool by folate

1. GGLUCT2
   5 L Glutamyl L alanine -> L-Alanine + 5-Oxoproline  (cytosol)
Subsystem: Membrane Metabolism

1. Glyoxalate carboligase, EC 4.1.1.47
   2 Glyoxylate + H+ -> 2-Hydroxy-3-oxopropanoate + CO2  (cytosol)
   Genes: WP_035836534.1
2. Glycerate kinase, EC 2.7.1.31
   ATP + (R)-Glycerate -> 3-Phospho-D-glycerate + ADP + H+  (cytosol)
   Genes: WP_035838012.1
Subsystem: Glyoxylate Metabolism

1. Glycolate oxidase, EC 1.1.3.15
   Glycolate + O2 -> Glyoxylate + Hydrogen peroxide  (cytosol)
   Genes: WP_035835314.1 or WP_035837206.1
2. Glyoxylate oxidase
   Glyoxylate + H2O + Nicotinamide adenine dinucleotide -> 2 H+ + Nicotinamide adenine dinucleotide - reduced + Oxalate  (cytosol)
   Genes: WP_035835762.1 or WP_052541944.1
Subsystem: Glyoxylate and dicarboxylate metabolism

1. Glutathione peridoxase, EC 1.11.1.9
   2 Reduced glutathione + Hydrogen peroxide -> Oxidized glutathione + 2 H2O  (cytosol)
   Genes: WP_035836431.1
2. 5-Oxoproline amidohydrolase (ATP-hydrolysing) (ir), EC 3.5.2.9
   ATP + 2 H2O + 5-Oxoproline -> ADP + L-Glutamate + H+ + Phosphate  (cytosol)
   Genes: WP_035838933.1
Subsystem: Glutathione metabolism

1. Potassium transport out via proton antiport
   Potassium [cytosol] + H+ [extracellular space] -> H+ [cytosol] + Potassium [extracellular space]
   Genes: WP_035837477.1 or WP_035837482.1 or WP_052542396.1 or WP_052542397.1
2. Nitrite transport, extracellular
   Nitrite [cytosol] -> Nitrite [extracellular space]
   Genes: WP_084141205.1
Subsystem: Channel-type facilitator

1. LDH D1
   D-Lactate + Menaquinone 6 -> Pyruvate + Menaquinol 6  (cytosol)
   Genes: WP_035837206.1
Subsystem: Respiratory chain

1. Myo Inositol 1 phosphate synthase, EC 5.5.1.4
   D-Glucose 6-phosphate -> 1D-myo-Inositol 1-phosphate  (cytosol)
Subsystem: Inositol phosphate metabolism

1. Methylmalonate-semialdehyde dehydrogenase (propanol), EC 1.2.1.87
   Coenzyme A + Nicotinamide adenine dinucleotide + Propanal <-> H+ + Nicotinamide adenine dinucleotide - reduced + Propanoyl-CoA  (cytosol)
   Genes: WP_035837178.1
Subsystem: 1 2 Propanediol Catabolism

1. Methylmalonate-semialdehyde dehydrogenase (malonic semialdehyde), EC 1.2.1.27
   Coenzyme A + Malonate semialdehyde + Nicotinamide adenine dinucleotide -> Acetyl-CoA + CO2 + Nicotinamide adenine dinucleotide - reduced  (cytosol)
   Genes: WP_035836675.1 or WP_035837178.1
Subsystem: Inositol Metabolism

1. MOTS
   Maltoheptaose -> Maltooligosyltrehalose  (cytosol)
   Genes: WP_035836714.1
2. MOTH
   H2O + Maltooligosyltrehalose -> Maltopentaose + Trehalose  (cytosol)
   Genes: WP_035836715.1
Subsystem: Sugar Metabolism

1. NAPRTase, EC 2.4.2.11
   H+ + Nicotinate + 5-Phospho-alpha-D-ribose 1-diphosphate -> Nicotinate D-ribonucleotide + Diphosphate  (cytosol)
   Genes: WP_035837925.1
Subsystem: Nicotinate and nicotinamide metabolism

1. Nucleoside diphosphate kinase  ATPIDP, EC 2.7.4.6
   ATP + IDP -> ADP + ITP  (cytosol)
   Genes: WP_035836699.1
Subsystem: Purine metabolism

1. Ammomnium proton dissociation
   H+ + Ammonia <-> Ammonium  (cytosol)
   Genes: none (spontaneous)
Subsystem: Other

1. Nucleoside-triphosphatase (ATP), EC 3.6.4.9
   ATP + H2O -> ADP + H+ + Phosphate  (cytosol)
   Genes: WP_035835986.1 or WP_035836372.1 or WP_035837001.1
2. ATP maintenance requirement, EC 3.6.1.15, 3.6.1.3, 3.6.1.5
   ATP + H2O -> ADP + H+ + Phosphate  (cytosol)
   Genes: none (spontaneous)
Subsystem: Biomass and maintenance functions

1. Phenylacetic acid transport via outer membrane porin
   Phenylacetic acid [extracellular space] <-> Phenylacetic acid [periplasm]
   Genes: WP_035836647.1
Subsystem: Aromatic Acid Breakdown

1. Pyruvate dehydrogenase (lipoamide), EC 1.2.4.1
   H+ + Pyruvate + Lipoamide -> CO2 + S-Acetyldihydrolipoamide  (cytosol)
   Genes: WP_035839213.1 or (WP_035836761.1 and WP_084141056.1)
2. Pyruvate dehydrogenase (dihydrolipoamide) reversible, EC 2.3.1.12
   Coenzyme A + S-Acetyldihydrolipoamide <-> Acetyl-CoA + Dihydrolipoamide  (cytosol)
   Genes: WP_035836743.1
Subsystem: Gluconeogenesis

1. Phenylacetyl-CoA oxygenase/reductase
   H2 + O2 + Phenylacetyl-CoA -> 1,2-Dihydroxy-1,2-dihydrophenylacetyl-CoA  (cytosol)
   Genes: WP_035837826.1 and WP_035837828.1 and WP_052542444.1 and WP_052542445.1 and WP_084141388.1
Subsystem: Phenylalanine metabolism

1. Polyphosphate kinase
   ATP + Diphosphate -> ADP + Inorganic triphosphate  (cytosol)
   Genes: WP_035834917.1 or WP_052541880.1
2. Polyphosphate kinase
   ATP + Phosphate -> ADP + Diphosphate  (cytosol)
   Genes: WP_052541880.1
Subsystem: Respiration

1. 4'-Phosphopantothenate:L-cysteine ligase, EC 6.3.2.5
   D-4'-Phosphopantothenate + ATP + L-Cysteine -> N-((R)-4-Phosphopantothenoyl)-L-cysteine + AMP + H+ + Diphosphate  (cytosol)
   Genes: WP_035835749.1
Subsystem: CoA Biosynthesis

1. Pyridoxine oxidase, EC 1.4.3.5
   O2 + Pyridoxine -> Hydrogen peroxide + Pyridoxal  (cytosol)
   Genes: WP_035835494.1
Subsystem: Vitamin B6 metabolism

1. Pyridoxal oxidase, EC 1.4.3.5
   2 Hydrogen peroxide + Pyridoxamine -> 2 H2O + Ammonium + 0.5 O2 + Pyridoxal  (cytosol)
   Genes: WP_035835494.1
Subsystem: Pyridoxine Metabolism

1. Raffinose hydrolase, EC 3.2.1.26
   H2O + Raffinose -> D-Fructose + Melibiose  (periplasm)
Subsystem: Alternate Carbon source

1. Sulfate adenylyltransferase, EC 2.7.7.4
   ATP + H+ + Sulfate -> Adenosine 5'-phosphosulfate + Diphosphate  (cytosol)
   Genes: WP_052541927.1 and WP_084141026.1
Subsystem: Nucleotides

1. D sorbitol dehydrogenase  D fructose producing, EC 1.1.1.15
   Nicotinamide adenine dinucleotide + D-Sorbitol -> D-Fructose + H+ + Nicotinamide adenine dinucleotide - reduced  (cytosol)
   Genes: WP_035835040.1
Subsystem: Fructose and mannose metabolism

1. D sorbitol transport in via proton symport
   H+ [extracellular space] + D-Sorbitol [extracellular space] -> H+ [cytosol] + D-Sorbitol [cytosol]
Subsystem: Secondary transporters

1. SHCHCS
   Isochorismate + Succinic semialdehyde -> 2-Succinyl-6-hydroxy-2,4-cyclohexadiene-1-carboxylate + Pyruvate  (cytosol)
2. SHCHF2
   Fe2+ + Sirohydrochlorin 2 -> 2 H+ + Siroheme  (cytosol)
   Genes: WP_084141035.1
Subsystem: Cofactor Metabolism

1. Sucrose phosphate synthase, EC 2.4.1.14
   D-Fructose 6-phosphate + UDPglucose -> H+ + Sucrose 6-phosphate + UDP  (cytosol)
   Genes: WP_035835577.1
Subsystem: Glycogen and sucrose metabolism

1. Succinyl-coA reductase (NADPH), EC 1.2.1.76
   H+ + Nicotinamide adenine dinucleotide phosphate - reduced + Succinyl-CoA <-> Coenzyme A + Nicotinamide adenine dinucleotide phosphate + Succinic semialdehyde  (cytosol)
   Genes: WP_084141288.1
Subsystem: Oxidoreduction of electron transfer metabolites

1. Succinate transport via ABC system
   ATP [cytosol] + H2O [cytosol] + Succinate [extracellular space] -> ADP [cytosol] + H+ [cytosol] + Phosphate [cytosol] + Succinate [cytosol]
   Genes: WP_084141078.1
Subsystem: SUCC transport

1. DTDP-4-dehydrorhamnose reductase, EC 1.1.1.133
   DTDP-L-rhamnose + Nicotinamide adenine dinucleotide phosphate <-> DTDP-4-dehydro-6-deoxy-L-mannose + H+ + Nicotinamide adenine dinucleotide phosphate - reduced  (cytosol)
   Genes: WP_035836277.1
Subsystem: Lipopolysaccharide biosynthesis

1. Hydrogen peroxide reductase (thioredoxin), EC 1.11.1.16
   Hydrogen peroxide + Reduced thioredoxin -> 2 H2O + Oxidized thioredoxin  (cytosol)
   Genes: (WP_035835229.1 and WP_035837004.1) or (WP_035836905.1 and WP_035837004.1)
Subsystem: Cofactor and Prosthetic Group Metabolism

1. Thiaminase, EC 3.5.99.2
   H2O + Thiamin -> 4-Amino-5-hydroxymethyl-2-methylpyrimidine + 4-Methyl-5-(2-hydroxyethyl)-thiazole + H+  (cytosol)
Subsystem: Thiamine metabolism

1. Tryptophan transaminase, EC 2.6.1.27
   2-Oxoglutarate + L-Tryptophan <-> L-Glutamate + Indolepyruvate  (cytosol)
   Genes: WP_035835227.1 or WP_035836027.1 or WP_035837137.1 or WP_035837208.1
Subsystem: Tryptophan metabolism

1. UDP-N-acetyl-D-glucosamine 2-epimerase (Hydrolysis), EC 5.1.3.7
   H2O + UDP-N-acetyl-D-glucosamine -> N-Acetyl-D-mannosamine + H+ + UDP  (cytosol)
   Genes: WP_084141549.1
Subsystem: Aminosugar metabolism